A KEGG organism pathway
Organism: Pleurocapsa sp. PCC 7327 (Prokaryotes > Bacteria > Cyanobacteriota > Pleurocapsa)
Projected from a reference pathway through KEGG orthologs, so not all of it need apply to this organism.

Reactions
Daidzin => Daidzein. Daidzin + H2O <=> Daidzein + beta-D-Glucose (R13051, EC 3.2.1.21). Catalysed by beta-glucosidase: Ple7327_0300.
Genistin => Genistein. Genistin + H2O <=> Genistein + beta-D-Glucose (R13052, EC 3.2.1.21). Catalysed by beta-glucosidase: Ple7327_0300.
Isoquercitrin => Quercetin. Isoquercitrin + H2O <=> Quercetin + beta-D-Glucose (R13065, EC 3.2.1.21). Catalysed by beta-glucosidase: Ple7327_0300.
Naringenin 7-O-beta-D-glucoside => Naringenin. Naringenin 7-O-beta-D-glucoside + H2O <=> Naringenin + beta-D-Glucose (R13081, EC 3.2.1.21). Catalysed by beta-glucosidase: Ple7327_0300.

Name of this pathway: Degradation of flavonoids - Pleurocapsa sp. PCC 7327
KEGG pathway plp00946
Class: Metabolism > Biosynthesis of other secondary metabolites
